Histidine biosynthesis in Pectobacterium parmentieri SCC3193

Genome GCF_000260925.1 (Gammaproteobacteria); 11 of 11 orthologous groups present.

- PrsA, Phosphoribosylpyrophosphate synthetase (COG0462; EC 2.7.6.1): W5S_RS11620 (WP_005968468.1, 315 aa)
  D-ribose 5-phosphate + ATP = 5-phospho-alpha-D-ribose 1-diphosphate + AMP + H(+)
- HisG, ATP phosphoribosyltransferase (COG0040; EC 2.4.2.17): W5S_RS09540 (WP_014699669.1, 299 aa)
  1-(5-phospho-beta-D-ribosyl)-ATP + diphosphate = 5-phospho-alpha-D-ribose 1-diphosphate + ATP
- HisI2, Phosphoribosyl-ATP pyrophosphohydrolase (COG0140; EC 3.6.1.31): W5S_RS09505 (WP_043899018.1, 187 aa)
  1-(5-phospho-beta-D-ribosyl)-ATP + H2O = 1-(5-phospho-beta-D-ribosyl)-5'-AMP + diphosphate + H(+)
- HisI1, Phosphoribosyl-AMP cyclohydrolase (COG0139; EC 3.5.4.19): W5S_RS09505 (WP_043899018.1, 187 aa)
  1-(5-phospho-beta-D-ribosyl)-5'-AMP + H2O = 1-(5-phospho-beta-D-ribosyl)-5-[(5-phospho-beta-D-ribosylamino)methylideneamino]imidazole-4-carboxamide
- HisA, Phosphoribosylformimino-5-aminoimidazole carboxamide ribonucleotide (ProFAR) isomerase (COG0106; EC 5.3.1.16): W5S_RS09515 (WP_014699664.1, 245 aa)
  1-(5-phospho-beta-D-ribosyl)-5-[(5-phospho-beta-D-ribosylamino)methylideneamino]imidazole-4-carboxamide = 5-[(5-phospho-1-deoxy-D-ribulos-1-ylimino)methylamino]-1-(5-phospho-beta-D-ribosyl)imidazole-4-carboxamide
- HisF, Imidazole glycerol-phosphate, synthase subunit (COG0107; EC 4.3.2.10): W5S_RS09510 (WP_005967575.1, 258 aa)
  5-[(5-phospho-1-deoxy-D-ribulos-1-ylimino)methylamino]-1-(5-phospho-beta-D-ribosyl)imidazole-4-carboxamide + L-glutamine = D-erythro-1-(imidazol-4-yl)glycerol 3-phosphate + 5-amino-1-(5-phospho-beta-D-ribosyl)imidazole-4-carboxamide + L-glutamate + H(+)
- HisH, Imidazole glycerol-phosphate synthase, glutamine amidotransferase subunit (COG0118; EC 4.3.2.10): W5S_RS09520 (WP_014699665.1, 196 aa)
  5-[(5-phospho-1-deoxy-D-ribulos-1-ylimino)methylamino]-1-(5-phospho-beta-D-ribosyl)imidazole-4-carboxamide + L-glutamine = D-erythro-1-(imidazol-4-yl)glycerol 3-phosphate + 5-amino-1-(5-phospho-beta-D-ribosyl)imidazole-4-carboxamide + L-glutamate + H(+)
- HisB2, Imidazole glycerol-phosphate dehydratase (COG0131; EC 4.2.1.19): W5S_RS09525 (WP_014699666.1, 355 aa)
  D-erythro-1-(imidazol-4-yl)glycerol 3-phosphate = 3-(imidazol-4-yl)-2-oxopropyl phosphate + H2O
- HisB1/GmhB, Histidinol phosphatase, HAD superfamily (COG0241; EC 3.1.3.15): W5S_RS09525 (WP_014699666.1, 355 aa), W5S_RS17655 (WP_014701166.1, 187 aa)
  L-histidinol phosphate + H2O = L-histidinol + phosphate
- HIS2, Histidinol phosphatase, PHP family (COG1387; EC 3.1.3.15): W5S_RS09840 (WP_014699727.1, 245 aa)
  L-histidinol phosphate + H2O = L-histidinol + phosphate
- HisD, Histidinol dehydrogenase (COG0141; EC 1.1.1.23): W5S_RS09535 (WP_014699668.1, 442 aa)
  L-histidinol + 2 NAD(+) + H2O = L-histidine + 2 NADH + 3 H(+)
